# Photosynthesis > photorespiration > hydroxypyruvate reductase activities

Organism: Eucalyptus grandis
Source: MapMan bin assignment (PLAZA 5.0)

Photosynthesis > photorespiration > hydroxypyruvate reductase activities > peroxisomal hydroxypyruvate reductase (HPR1) (1):
LOC104418951

Photosynthesis > photorespiration > hydroxypyruvate reductase activities > non-peroxisomal hydroxypyruvate reductase (HPR) (12):
- LOC104444304 (glyoxylate/hydroxypyruvate reductase HPR3)
- LOC104449883 (glyoxylate/hydroxypyruvate/pyruvate reductase 2KGR)
- LOC104441823 (glyoxylate/hydroxypyruvate reductase HPR3)
- Eucgr.E01346
- Eucgr.E01342
- LOC104423098 (glyoxylate/hydroxypyruvate/pyruvate reductase 2KGR)
- LOC104444300 (glyoxylate/hydroxypyruvate reductase HPR3)
- LOC104446263 (glyoxylate/hydroxypyruvate reductase HPR3)
- LOC104444303 (glyoxylate/hydroxypyruvate reductase HPR3)
- LOC104441826 (glyoxylate/hydroxypyruvate reductase HPR3)
- LOC104444305 (glyoxylate/hydroxypyruvate reductase HPR3)
- LOC104444301 (glyoxylate/hydroxypyruvate reductase HPR3)

Identifier: 1.3.6
Parent bin: Photosynthesis > photorespiration
Child terms with annotated genes: Photosynthesis > photorespiration > hydroxypyruvate reductase activities > peroxisomal hydroxypyruvate reductase (HPR1) (1); Photosynthesis > photorespiration > hydroxypyruvate reductase activities > non-peroxisomal hydroxypyruvate reductase (HPR) (12)
